Phenylalanine metabolism in Paraburkholderia fungorum
Subsystem of Paraburkholderia_fungorum_MAG_05_testmultiplegenomes (TheMEMOLab/SalmonMicrobialGenomeAtlas_SMGA), a genome-scale metabolic model of Paraburkholderia fungorum. It holds 20 reactions and 48 genes.

1. L-Arogenate hydro-lyase (AROH), EC 4.2.1.51, 4.2.1.91
   L-Arogenate + H+ → CO2 + H2O + L-phenylalanine  (cytosol)
   Genes: Paraburkholderia_fungorum_MAG_05__testmultiplegenomes.RAST.CDS.6970

2. L-Phenylalanine,tetrahydrobiopterin:oxygen oxidoreductase (PHE4MO)
   O2 + L-phenylalanine + 5,6,7,8-tetrahydrobiopterin → 6,7-dihydrobiopterin + H2O + L-tyrosine  (cytosol)
   Genes: Paraburkholderia_fungorum_MAG_05__testmultiplegenomes.RAST.CDS.4742

3. Phenylalanine Transaminase (PHETA1), EC 2.6.1.1, 2.6.1.5, 2.6.1.57
   2-Oxoglutarate + L-phenylalanine ⇌ L-glutamate + keto-phenylpyruvate  (cytosol)
   Genes: Paraburkholderia_fungorum_MAG_05__testmultiplegenomes.RAST.CDS.7417 or (Paraburkholderia_fungorum_MAG_05__testmultiplegenomes.RAST.CDS.7417 or Paraburkholderia_fungorum_MAG_05__testmultiplegenomes.RAST.CDS.3382) or (Paraburkholderia_fungorum_MAG_05__testmultiplegenomes.RAST.CDS.4208 and (Paraburkholderia_fungorum_MAG_05__testmultiplegenomes.RAST.CDS.8247 or Paraburkholderia_fungorum_MAG_05__testmultiplegenomes.RAST.CDS.996)) or (Paraburkholderia_fungorum_MAG_05__testmultiplegenomes.RAST.CDS.9747 or Paraburkholderia_fungorum_MAG_05__testmultiplegenomes.RAST.CDS.1998 or Paraburkholderia_fungorum_MAG_05__testmultiplegenomes.RAST.CDS.1941 or Paraburkholderia_fungorum_MAG_05__testmultiplegenomes.RAST.CDS.5775 or Paraburkholderia_fungorum_MAG_05__testmultiplegenomes.RAST.CDS.7499 or Paraburkholderia_fungorum_MAG_05__testmultiplegenomes.RAST.CDS.5148 or Paraburkholderia_fungorum_MAG_05__testmultiplegenomes.RAST.CDS.4026 or Paraburkholderia_fungorum_MAG_05__testmultiplegenomes.RAST.CDS.7839 or Paraburkholderia_fungorum_MAG_05__testmultiplegenomes.RAST.CDS.8303 or Paraburkholderia_fungorum_MAG_05__testmultiplegenomes.RAST.CDS.2474 or Paraburkholderia_fungorum_MAG_05__testmultiplegenomes.RAST.CDS.3344 or Paraburkholderia_fungorum_MAG_05__testmultiplegenomes.RAST.CDS.7417 or Paraburkholderia_fungorum_MAG_05__testmultiplegenomes.RAST.CDS.8825)

4. Phenylpyruvate:Oxygen Oxidoreductase (Hydroxylating, Decarboxylating) (PPOR), EC 1.13.11.27
   O2 + keto-phenylpyruvate → 2-Hydroxyphenylacetate + CO2  (cytosol)
   Genes: Paraburkholderia_fungorum_MAG_05__testmultiplegenomes.RAST.CDS.2191 or Paraburkholderia_fungorum_MAG_05__testmultiplegenomes.RAST.CDS.6864 or Paraburkholderia_fungorum_MAG_05__testmultiplegenomes.RAST.CDS.4310

5. L-Phenylalanine, Tetrahydrobiopterin:Oxygen Oxidoreductase (4-Hydroxylating) (PHETHPTOX2)
   O2 + L-phenylalanine + 5,6,7,8-tetrahydrobiopterin → 4a-hydroxytetrahydrobiopterin + L-tyrosine  (cytosol)
   Genes: Paraburkholderia_fungorum_MAG_05__testmultiplegenomes.RAST.CDS.4742

6. 3-deoxy-D-arabino-heptulosonate 7-phosphate synthetase (DDPA), EC 2.5.1.54
   D-Erythrose 4-phosphate + H2O + Phosphoenolpyruvate → 2-Dehydro-3-deoxy-D-arabino-heptonate 7-phosphate + phosphate  (cytosol)
   Genes: Paraburkholderia_fungorum_MAG_05__testmultiplegenomes.RAST.CDS.5299 or Paraburkholderia_fungorum_MAG_05__testmultiplegenomes.RAST.CDS.6242

7. 3-dehydroquinate synthase (DHQS), EC 4.2.3.4
   2-Dehydro-3-deoxy-D-arabino-heptonate 7-phosphate → 3-Dehydroquinate + phosphate  (cytosol)
   Genes: Paraburkholderia_fungorum_MAG_05__testmultiplegenomes.RAST.CDS.954

8. 3-dehydroquinate dehydratase, irreversible (DHQTi), EC 4.2.1.10
   3-Dehydroquinate → 3-Dehydroshikimate + H2O  (cytosol)
   Genes: Paraburkholderia_fungorum_MAG_05__testmultiplegenomes.RAST.CDS.4309 or Paraburkholderia_fungorum_MAG_05__testmultiplegenomes.RAST.CDS.3607 or Paraburkholderia_fungorum_MAG_05__testmultiplegenomes.RAST.CDS.3400

9. shikimate dehydrogenase (SHK3Dr), EC 1.1.1.25, 1.1.1.282
   3-Dehydroshikimate + H+ + NADPH ⇌ NADP+ + Shikimate  (cytosol)
   Genes: (Paraburkholderia_fungorum_MAG_05__testmultiplegenomes.RAST.CDS.5316 or Paraburkholderia_fungorum_MAG_05__testmultiplegenomes.RAST.CDS.3393 or Paraburkholderia_fungorum_MAG_05__testmultiplegenomes.RAST.CDS.2072) or Paraburkholderia_fungorum_MAG_05__testmultiplegenomes.RAST.CDS.4308

10. shikimate kinase (SHKK), EC 2.7.1.71
   ATP + Shikimate → ADP + H+ + Shikimate 5-phosphate  (cytosol)
   Genes: Paraburkholderia_fungorum_MAG_05__testmultiplegenomes.RAST.CDS.953

11. 3-phosphoshikimate 1-carboxyvinyltransferase (PSCVT), EC 2.5.1.19
   Phosphoenolpyruvate + Shikimate 5-phosphate ⇌ 5-O-(1-Carboxyvinyl)-3-phosphoshikimate + phosphate  (cytosol)
   Genes: Paraburkholderia_fungorum_MAG_05__testmultiplegenomes.RAST.CDS.4209 or Paraburkholderia_fungorum_MAG_05__testmultiplegenomes.RAST.CDS.4210

12. chorismate synthase (CHORS), EC 4.2.3.5
   5-O-(1-Carboxyvinyl)-3-phosphoshikimate → chorismate + phosphate  (cytosol)
   Genes: Paraburkholderia_fungorum_MAG_05__testmultiplegenomes.RAST.CDS.2320

13. chorismate mutase (CHORM), EC 5.4.99.5
   chorismate → Prephenate  (cytosol)
   Genes: Paraburkholderia_fungorum_MAG_05__testmultiplegenomes.RAST.CDS.4207 or (Paraburkholderia_fungorum_MAG_05__testmultiplegenomes.RAST.CDS.4207 or Paraburkholderia_fungorum_MAG_05__testmultiplegenomes.RAST.CDS.6970) or Paraburkholderia_fungorum_MAG_05__testmultiplegenomes.RAST.CDS.4139

14. prephenate dehydratase (PPNDH), EC 4.2.1.51, 4.2.1.91
   H+ + Prephenate → CO2 + H2O + keto-phenylpyruvate  (cytosol)
   Genes: Paraburkholderia_fungorum_MAG_05__testmultiplegenomes.RAST.CDS.4207 or (Paraburkholderia_fungorum_MAG_05__testmultiplegenomes.RAST.CDS.6970 or Paraburkholderia_fungorum_MAG_05__testmultiplegenomes.RAST.CDS.4207)

15. 2-hydroxy-6-ketonona-2,4-dienedioic acid hydrolase (HKNDDH), EC 3.7.1.14
   H2O + 2-Hydroxy-6-oxonona-2,4-diene-1,9-dioate → H+ + 2-Oxopent-4-enoate + Succinate  (cytosol)
   Genes: Paraburkholderia_fungorum_MAG_05__testmultiplegenomes.RAST.CDS.1473

16. 2-oxopent-4-enoate hydratase (OP4ENH), EC 4.2.1.80
   H2O + 2-Oxopent-4-enoate → 4-Hydroxy-2-oxopentanoate  (cytosol)
   Genes: Paraburkholderia_fungorum_MAG_05__testmultiplegenomes.RAST.CDS.3741 or Paraburkholderia_fungorum_MAG_05__testmultiplegenomes.RAST.CDS.5104 or Paraburkholderia_fungorum_MAG_05__testmultiplegenomes.RAST.CDS.9294

17. 4-hydroxy-2-oxopentanoate aldolase (HOPNTAL), EC 4.1.2, 4.1.2.n4, 4.1.3.39
   4-Hydroxy-2-oxopentanoate → Acetaldehyde + Pyruvate  (cytosol)
   Genes: Paraburkholderia_fungorum_MAG_05__testmultiplegenomes.RAST.CDS.3677 or Paraburkholderia_fungorum_MAG_05__testmultiplegenomes.RAST.CDS.5102

18. 2-hydroxy-6-ketononotrienedioate hydrolase (HKNTDH), EC 3.7.1.14
   H2O + 2-hydroxy-6-ketononatrienedioate → Fumarate + H+ + 2-Oxopent-4-enoate  (cytosol)
   Genes: Paraburkholderia_fungorum_MAG_05__testmultiplegenomes.RAST.CDS.1473

19. Phenylacetaldehyde:NAD+ Oxidoreductase Phenylalanine Metabolism Styrene Degradation (r0545)
   H2O + NAD+ + phenylacetaldehyde → 2 H+ + NADH + phenylacetate  (cytosol)
   Genes: Paraburkholderia_fungorum_MAG_05__testmultiplegenomes.RAST.CDS.7798

20. Phenylacetate Coenzyme A Ligase (PACCOAL), EC 6.2.1.30
   ATP + CoA + phenylacetate → AMP + phenylacetyl-CoA(4-) + Diphosphate  (cytosol)
   Genes: Paraburkholderia_fungorum_MAG_05__testmultiplegenomes.RAST.CDS.1064 or Paraburkholderia_fungorum_MAG_05__testmultiplegenomes.RAST.CDS.1503 or Paraburkholderia_fungorum_MAG_05__testmultiplegenomes.RAST.CDS.1499

Genes: Paraburkholderia_fungorum_MAG_05__testmultiplegenomes.RAST.CDS.6970, Paraburkholderia_fungorum_MAG_05__testmultiplegenomes.RAST.CDS.4207, Paraburkholderia_fungorum_MAG_05__testmultiplegenomes.RAST.CDS.4139, Paraburkholderia_fungorum_MAG_05__testmultiplegenomes.RAST.CDS.2320, Paraburkholderia_fungorum_MAG_05__testmultiplegenomes.RAST.CDS.5299, Paraburkholderia_fungorum_MAG_05__testmultiplegenomes.RAST.CDS.6242, Paraburkholderia_fungorum_MAG_05__testmultiplegenomes.RAST.CDS.954, Paraburkholderia_fungorum_MAG_05__testmultiplegenomes.RAST.CDS.4309, Paraburkholderia_fungorum_MAG_05__testmultiplegenomes.RAST.CDS.3607, Paraburkholderia_fungorum_MAG_05__testmultiplegenomes.RAST.CDS.3400, Paraburkholderia_fungorum_MAG_05__testmultiplegenomes.RAST.CDS.1473, Paraburkholderia_fungorum_MAG_05__testmultiplegenomes.RAST.CDS.3677, Paraburkholderia_fungorum_MAG_05__testmultiplegenomes.RAST.CDS.5102, Paraburkholderia_fungorum_MAG_05__testmultiplegenomes.RAST.CDS.3741, Paraburkholderia_fungorum_MAG_05__testmultiplegenomes.RAST.CDS.5104, Paraburkholderia_fungorum_MAG_05__testmultiplegenomes.RAST.CDS.9294, Paraburkholderia_fungorum_MAG_05__testmultiplegenomes.RAST.CDS.1064, Paraburkholderia_fungorum_MAG_05__testmultiplegenomes.RAST.CDS.1503, Paraburkholderia_fungorum_MAG_05__testmultiplegenomes.RAST.CDS.1499, Paraburkholderia_fungorum_MAG_05__testmultiplegenomes.RAST.CDS.4742, Paraburkholderia_fungorum_MAG_05__testmultiplegenomes.RAST.CDS.7417, Paraburkholderia_fungorum_MAG_05__testmultiplegenomes.RAST.CDS.3382, Paraburkholderia_fungorum_MAG_05__testmultiplegenomes.RAST.CDS.4208, Paraburkholderia_fungorum_MAG_05__testmultiplegenomes.RAST.CDS.8247, Paraburkholderia_fungorum_MAG_05__testmultiplegenomes.RAST.CDS.996, Paraburkholderia_fungorum_MAG_05__testmultiplegenomes.RAST.CDS.9747, Paraburkholderia_fungorum_MAG_05__testmultiplegenomes.RAST.CDS.1998, Paraburkholderia_fungorum_MAG_05__testmultiplegenomes.RAST.CDS.1941, Paraburkholderia_fungorum_MAG_05__testmultiplegenomes.RAST.CDS.5775, Paraburkholderia_fungorum_MAG_05__testmultiplegenomes.RAST.CDS.7499, Paraburkholderia_fungorum_MAG_05__testmultiplegenomes.RAST.CDS.5148, Paraburkholderia_fungorum_MAG_05__testmultiplegenomes.RAST.CDS.4026, Paraburkholderia_fungorum_MAG_05__testmultiplegenomes.RAST.CDS.7839, Paraburkholderia_fungorum_MAG_05__testmultiplegenomes.RAST.CDS.8303, Paraburkholderia_fungorum_MAG_05__testmultiplegenomes.RAST.CDS.2474, Paraburkholderia_fungorum_MAG_05__testmultiplegenomes.RAST.CDS.3344, Paraburkholderia_fungorum_MAG_05__testmultiplegenomes.RAST.CDS.8825, Paraburkholderia_fungorum_MAG_05__testmultiplegenomes.RAST.CDS.2191, Paraburkholderia_fungorum_MAG_05__testmultiplegenomes.RAST.CDS.6864, Paraburkholderia_fungorum_MAG_05__testmultiplegenomes.RAST.CDS.4310, Paraburkholderia_fungorum_MAG_05__testmultiplegenomes.RAST.CDS.4209, Paraburkholderia_fungorum_MAG_05__testmultiplegenomes.RAST.CDS.4210, Paraburkholderia_fungorum_MAG_05__testmultiplegenomes.RAST.CDS.5316, Paraburkholderia_fungorum_MAG_05__testmultiplegenomes.RAST.CDS.3393, Paraburkholderia_fungorum_MAG_05__testmultiplegenomes.RAST.CDS.2072, Paraburkholderia_fungorum_MAG_05__testmultiplegenomes.RAST.CDS.4308, Paraburkholderia_fungorum_MAG_05__testmultiplegenomes.RAST.CDS.953, Paraburkholderia_fungorum_MAG_05__testmultiplegenomes.RAST.CDS.7798